# Mismatch repair - Flavobacterium nakdongense
KEGG pathway fnd03430
Organism: Flavobacterium nakdongense (Prokaryotes > Bacteria > Bacteroidota > Flavobacterium)
The steps and any description are KEGG's general ones. This genome's genes are matched to them by orthology.
Only part of this genome's gene assignments is listed here.
Class: Genetic Information Processing > Replication and repair

Genes
- ligA (RF683_06605): DNA ligase (NAD+) [K01972; EC 6.5.1.2]
- dnaE (RF683_01415): DNA polymerase III subunit alpha [K02337; EC 2.7.7.7]
- dnaN (RF683_05585): DNA polymerase III subunit beta [K02338; EC 2.7.7.7]
- holA (RF683_03295): DNA polymerase III subunit delta [K02340; EC 2.7.7.7]
- RF683_04760: exonuclease domain-containing protein [K02342; EC 2.7.7.7]
- RF683_05810: exonuclease domain-containing protein [K02342; EC 2.7.7.7]
- dnaX (RF683_05855): DNA polymerase III subunit gamma/tau [K02343; EC 2.7.7.7]
- ssb (RF683_00900): single-strand DNA-binding protein [K03111]
- ssb (RF683_08860): single-strand DNA-binding protein [K03111]
- mutS (RF683_01615): DNA mismatch repair protein MutS [K03555]
- mutL (RF683_02670): DNA mismatch repair protein MutL [K03572]
- RF683_06160: 3'-5' exonuclease [K03657; EC 5.6.2.4]
- recJ (RF683_09430): single-stranded-DNA-specific exonuclease [K07462; EC 3.1.-.-]
